Pathway: Glycolysis / Gluconeogenesis - Micromonospora carbonacea
KEGG pathway mcab00010
Organism: Micromonospora carbonacea (Prokaryotes > Bacteria > Actinomycetota > Micromonospora)
Projected from a reference pathway through KEGG orthologs, so not all of it need apply to this organism.
Class: Metabolism > Carbohydrate metabolism

Glycolysis is the process of converting glucose into pyruvate and generating small amounts of ATP (energy) and NADH (reducing power). It is a central pathway that produces important precursor metabolites: six-carbon compounds of glucose-6P and fructose-6P and three-carbon compounds of glycerone-P, glyceraldehyde-3P, glycerate-3P, phosphoenolpyruvate, and pyruvate. Acetyl-CoA, another important precursor metabolite, is produced by oxidative decarboxylation of pyruvate. When the enzyme genes of this pathway are examined in completely sequenced genomes, the reaction steps of three-carbon compounds from glycerone-P to pyruvate form a conserved core module, which is found in almost all organisms and which sometimes contains operon structures in bacterial genomes. Gluconeogenesis is a synthesis pathway of glucose from noncarbohydrate precursors. It is essentially a reversal of glycolysis with minor variations of alternative paths.

Glycolysis (Embden-Meyerhof pathway), glucose => pyruvate (module M00001, complete in this genome):
Step 1: alpha-D-Glucose => alpha-D-Glucose 6-phosphate. ATP + alpha-D-Glucose <=> ADP + alpha-D-Glucose 6-phosphate (R01786, EC 2.7.1.2). Catalysed by glucokinase: HXZ27_22995, HXZ27_28840.
Step 2: alpha-D-Glucose 6-phosphate <=> D-Fructose 6-phosphate (R13199, EC 5.3.1.9). Catalysed by glucose-6-phosphate isomerase: pgi (HXZ27_14135), HXZ27_21930; glucose/mannose-6-phosphate isomerase: HXZ27_06485.
Step 3: D-Fructose 6-phosphate => D-Fructose 1,6-bisphosphate. ATP + D-Fructose 6-phosphate <=> ADP + D-Fructose 1,6-bisphosphate (R00756, EC 2.7.1.11). Catalysed by ATP-dependent phosphofructokinase / diphosphate-dependent phosphofructokinase: HXZ27_22940.
Step 4: D-Fructose 1,6-bisphosphate <=> Glycerone phosphate + D-Glyceraldehyde 3-phosphate (R01068, EC 4.1.2.13). Catalysed by fructose-bisphosphate aldolase, class II: fbaA (HXZ27_00695), HXZ27_10135; fructose-bisphosphate aldolase, class I: HXZ27_13400.
Step 5: Glycerone phosphate <=> D-Glyceraldehyde 3-phosphate. D-Glyceraldehyde 3-phosphate <=> Glycerone phosphate (R01015, EC 5.3.1.1). Catalysed by triosephosphate isomerase (TIM): HXZ27_21960.
Step 6: D-Glyceraldehyde 3-phosphate <=> 3-Phospho-D-glyceroyl phosphate. D-Glyceraldehyde 3-phosphate + Orthophosphate + NAD+ <=> 3-Phospho-D-glyceroyl phosphate + NADH + H+ (R01061, EC 1.2.1.12). Catalysed by glyceraldehyde 3-phosphate dehydrogenase (phosphorylating): gap (HXZ27_21970).
Step 7: 3-Phospho-D-glyceroyl phosphate <=> 3-Phospho-D-glycerate. ATP + 3-Phospho-D-glycerate <=> ADP + 3-Phospho-D-glyceroyl phosphate (R01512, EC 2.7.2.3). Catalysed by phosphoglycerate kinase: HXZ27_21965.
Step 8: 3-Phospho-D-glycerate <=> 2-Phospho-D-glycerate. 2-Phospho-D-glycerate <=> 3-Phospho-D-glycerate (R01518, EC 5.4.2.11). Catalysed by 2,3-bisphosphoglycerate-dependent phosphoglycerate mutase: HXZ27_16890, HXZ27_28360; 2,3-bisphosphoglycerate-dependent phosphoglycerate mutase: HXZ27_05880, HXZ27_18315, HXZ27_26845.
Step 9: 2-Phospho-D-glycerate <=> Phosphoenolpyruvate. 2-Phospho-D-glycerate <=> Phosphoenolpyruvate + H2O (R00658, EC 4.2.1.11). Catalysed by enolase 1/2/3: eno (HXZ27_05315).
Step 10: Phosphoenolpyruvate => Pyruvate. ATP + Pyruvate <=> ADP + Phosphoenolpyruvate (R00200, EC 2.7.1.40). Catalysed by pyruvate kinase: pyk (HXZ27_22285).

Gluconeogenesis, oxaloacetate => fructose-6P (module M00003, complete in this genome):
Step 1: Oxaloacetate => Phosphoenolpyruvate. GTP + Oxaloacetate <=> GDP + Phosphoenolpyruvate + CO2 (R00431, EC 4.1.1.32). Catalysed by phosphoenolpyruvate carboxykinase (GTP): HXZ27_05130. Alternatively: ITP + Oxaloacetate <=> IDP + Phosphoenolpyruvate + CO2 (R00726, EC 4.1.1.32). Catalysed by phosphoenolpyruvate carboxykinase (GTP): HXZ27_05130.
Step 2: Phosphoenolpyruvate <=> 2-Phospho-D-glycerate. Reaction R00658 (eno), as in step 9 of module M00001.
Step 3: 2-Phospho-D-glycerate <=> 3-Phospho-D-glycerate. Reaction R01518 (HXZ27_16890, HXZ27_28360, HXZ27_05880, HXZ27_18315, HXZ27_26845), as in step 8 of module M00001.
Step 4: 3-Phospho-D-glycerate <=> 3-Phospho-D-glyceroyl phosphate. Reaction R01512 (HXZ27_21965), as in step 7 of module M00001.
Step 5: 3-Phospho-D-glyceroyl phosphate <=> D-Glyceraldehyde 3-phosphate. Reaction R01061 (gap), as in step 6 of module M00001.
Step 6: D-Glyceraldehyde 3-phosphate <=> Glycerone phosphate. Reaction R01015 (HXZ27_21960), as in step 5 of module M00001.
Step 7: Glycerone phosphate + D-Glyceraldehyde 3-phosphate <=> D-Fructose 1,6-bisphosphate. Reaction R01068 (fbaA, HXZ27_10135, HXZ27_13400), as in step 4 of module M00001.
Step 8: D-Fructose 1,6-bisphosphate => D-Fructose 6-phosphate. D-Fructose 1,6-bisphosphate + H2O <=> D-Fructose 6-phosphate + Orthophosphate (R00762, EC 3.1.3.11). Catalysed by fructose-1,6-bisphosphatase II: glpX (HXZ27_05210).

Pyruvate oxidation, pyruvate => acetyl-CoA (module M00307, complete in this genome):
Step 1: Pyruvate + Thiamin diphosphate => 2-(alpha-Hydroxyethyl)thiamine diphosphate. Pyruvate + Thiamin diphosphate <=> 2-(alpha-Hydroxyethyl)thiamine diphosphate + CO2 (R00014, EC 1.2.4.1). Catalysed by pyruvate dehydrogenase E1 component: HXZ27_07540, aceE (HXZ27_23755).
Step 2: 2-(alpha-Hydroxyethyl)thiamine diphosphate + Enzyme N6-(lipoyl)lysine <=> [Dihydrolipoyllysine-residue acetyltransferase] S-acetyldihydrolipoyllysine + Thiamin diphosphate (R03270, EC 1.2.4.1). Catalysed by pyruvate dehydrogenase E1 component: HXZ27_07540, aceE.
Step 3: [Dihydrolipoyllysine-residue acetyltransferase] S-acetyldihydrolipoyllysine <=> Acetyl-CoA + Enzyme N6-(dihydrolipoyl)lysine. Acetyl-CoA + Enzyme N6-(dihydrolipoyl)lysine <=> CoA + [Dihydrolipoyllysine-residue acetyltransferase] S-acetyldihydrolipoyllysine (R02569, EC 2.3.1.12). Catalysed by pyruvate dehydrogenase E2 component (dihydrolipoyllysine-residue acetyltransferase): HXZ27_16510, sucB (HXZ27_23260).
* Alternative to steps 1-3: Pyruvate => Acetyl-CoA. Pyruvate + CoA + NAD+ <=> Acetyl-CoA + CO2 + NADH + H+ (R00209, EC 1.2.1.104). Catalysed by pyruvate dehydrogenase E1 component: HXZ27_07540, aceE; dihydrolipoyl dehydrogenase: lpdA (HXZ27_23255); pyruvate dehydrogenase E2 component (dihydrolipoyllysine-residue acetyltransferase): HXZ27_16510, sucB. Alternatively: 2 Reduced ferredoxin + Acetyl-CoA + CO2 + 2 H+ <=> 2 Oxidized ferredoxin + Pyruvate + CoA (R01196, EC 1.2.7.11). Catalysed by 2-oxoglutarate/2-oxoacid ferredoxin oxidoreductase subunit alpha: HXZ27_04195; 2-oxoglutarate/2-oxoacid ferredoxin oxidoreductase subunit beta: HXZ27_04190.
Step 4: Enzyme N6-(dihydrolipoyl)lysine <=> Enzyme N6-(lipoyl)lysine. Enzyme N6-(dihydrolipoyl)lysine + NAD+ <=> Enzyme N6-(lipoyl)lysine + NADH + H+ (R07618, EC 1.8.1.4). Catalysed by dihydrolipoyl dehydrogenase: lpdA.

Further reactions:
* alpha-D-Glucose <=> beta-D-Glucose (R01602, EC 5.1.3.3). Catalysed by aldose 1-epimerase: HXZ27_02745.
* beta-D-Glucose => beta-D-Glucose 6-phosphate. ATP + beta-D-Glucose <=> ADP + beta-D-Glucose 6-phosphate (R01600, EC 2.7.1.2). Catalysed by glucokinase: HXZ27_22995, HXZ27_28840.
* alpha-D-Glucose 6-phosphate <=> beta-D-Glucose 6-phosphate (R02739, EC 5.3.1.9). Catalysed by glucose-6-phosphate isomerase: pgi, HXZ27_21930; glucose/mannose-6-phosphate isomerase: HXZ27_06485.
* alpha-D-Glucose 6-phosphate <=> beta-D-Fructose 6-phosphate (R02740, EC 5.3.1.9). Catalysed by glucose-6-phosphate isomerase: pgi, HXZ27_21930; glucose/mannose-6-phosphate isomerase: HXZ27_06485.
* D-Fructose 6-phosphate <=> D-Fructose 1,6-bisphosphate. Diphosphate + D-Fructose 6-phosphate <=> Orthophosphate + D-Fructose 1,6-bisphosphate (R00764, EC 2.7.1.90). Catalysed by ATP-dependent phosphofructokinase / diphosphate-dependent phosphofructokinase: HXZ27_22940.
* Pyruvate <=> Phosphoenolpyruvate. ATP + Pyruvate + Orthophosphate <=> AMP + Phosphoenolpyruvate + Diphosphate (R00206, EC 2.7.9.1). Catalysed by pyruvate, orthophosphate dikinase: ppdK (HXZ27_24385).
* Acetate => Acetyl-CoA. ATP + Acetate + CoA <=> AMP + Diphosphate + Acetyl-CoA (R00235, EC 6.2.1.1). Catalysed by acetyl-CoA synthetase: acs (HXZ27_02110).
* Acetaldehyde <=> Acetate. Acetaldehyde + NAD+ + H2O <=> Acetate + NADH + H+ (R00710, EC 1.2.1.3). Catalysed by aldehyde dehydrogenase (NAD+): HXZ27_04895, HXZ27_12890.
* Ethanol <=> Acetaldehyde. Ethanol + NADP+ <=> Acetaldehyde + NADPH + H+ (R00746, EC 1.1.1.2). Catalysed by alcohol dehydrogenase (NADP+): HXZ27_21005.
* Ethanol <=> Acetaldehyde. Ethanol + NAD+ <=> Acetaldehyde + NADH + H+ (R00754, EC 1.1.1.1). Catalysed by acetaldehyde dehydrogenase / alcohol dehydrogenase: adhE (HXZ27_28880); alcohol dehydrogenase, propanol-preferring: HXZ27_10575, HXZ27_20200.
* D-Glucose 1-phosphate <=> alpha-D-Glucose 6-phosphate (R00959, EC 5.4.2.2). Catalysed by phosphoglucomutase: HXZ27_10995.

Modules complete in this genome:
* Glycolysis, core module involving three-carbon compounds (M00002)
* Gluconeogenesis, oxaloacetate => fructose-6P (M00003)
* Glycolysis (Embden-Meyerhof pathway), glucose => pyruvate (M00001)
* Pyruvate oxidation, pyruvate => acetyl-CoA (M00307)
